Fatty acid biosynthesis - Hymenobacter sublimis
KEGG pathway hsb00061
Organism: Hymenobacter sublimis (Prokaryotes > Bacteria > Bacteroidota > Hymenobacter)
The steps and any description are KEGG's general ones. This genome's genes are matched to them by orthology.
Only part of this genome's gene assignments is listed here.
Class: Metabolism > Lipid metabolism

[Fatty acid biosynthesis, elongation (module M00083, complete in this genome)]
1) Acetyl-[acyl-carrier protein] + Malonyl-[acyl-carrier protein] => Acetoacetyl-[acp]. Acetyl-[acyl-carrier protein] + Malonyl-[acyl-carrier protein] <=> Acetoacetyl-[acp] + CO2 + Acyl-carrier protein (R04355, EC 2.3.1.179). Catalysed by 3-oxoacyl-[acyl-carrier-protein] synthase II: fabF (MWH26_02440).
2) Acetoacetyl-[acp] <=> (3R)-3-Hydroxybutanoyl-[acyl-carrier protein]. (3R)-3-Hydroxybutanoyl-[acyl-carrier protein] + NADP+ <=> Acetoacetyl-[acp] + NADPH + H+ (R04533, EC 1.1.1.100). Catalysed by 3-oxoacyl-[acyl-carrier protein] reductase: fabG (MWH26_03700), MWH26_12390, MWH26_18800.
3) (3R)-3-Hydroxybutanoyl-[acyl-carrier protein] <=> But-2-enoyl-[acyl-carrier protein]. (3R)-3-Hydroxybutanoyl-[acyl-carrier protein] <=> But-2-enoyl-[acyl-carrier protein] + H2O (R04428, EC 4.2.1.59). Catalysed by UDP-3-O-[3-hydroxymyristoyl] N-acetylglucosamine deacetylase / 3-hydroxyacyl-[acyl-carrier-protein] dehydratase: MWH26_07430.
4) But-2-enoyl-[acyl-carrier protein] <=> Butyryl-[acp]. Butyryl-[acp] + NAD+ <=> But-2-enoyl-[acyl-carrier protein] + NADH + H+ (R04429, EC 1.3.1.9). Catalysed by enoyl-[acyl-carrier protein] reductase I: MWH26_03020. Alternatively: Butyryl-[acp] + NADP+ <=> But-2-enoyl-[acyl-carrier protein] + NADPH + H+ (R04430, EC 1.3.1.10). Catalysed by enoyl-[acyl-carrier protein] reductase I: MWH26_03020.
5) Butyryl-[acp] + Malonyl-[acyl-carrier protein] => 3-Oxohexanoyl-[acp]. Butyryl-[acp] + Malonyl-[acyl-carrier protein] <=> 3-Oxohexanoyl-[acp] + CO2 + Acyl-carrier protein (R04952, EC 2.3.1.179). Catalysed by 3-oxoacyl-[acyl-carrier-protein] synthase II: fabF.
6) 3-Oxohexanoyl-[acp] <=> (3R)-3-Hydroxyhexanoyl-[acyl-carrier protein]. (3R)-3-Hydroxyhexanoyl-[acyl-carrier protein] + NADP+ <=> 3-Oxohexanoyl-[acp] + NADPH + H+ (R04953, EC 1.1.1.100). Catalysed by 3-oxoacyl-[acyl-carrier protein] reductase: fabG, MWH26_12390, MWH26_18800.
7) (3R)-3-Hydroxyhexanoyl-[acyl-carrier protein] <=> trans-Hex-2-enoyl-[acp]. (3R)-3-Hydroxyhexanoyl-[acyl-carrier protein] <=> trans-Hex-2-enoyl-[acp] + H2O (R04954, EC 4.2.1.59). Catalysed by UDP-3-O-[3-hydroxymyristoyl] N-acetylglucosamine deacetylase / 3-hydroxyacyl-[acyl-carrier-protein] dehydratase: MWH26_07430.
8) trans-Hex-2-enoyl-[acp] <=> Hexanoyl-[acp]. Hexanoyl-[acp] + NAD+ <=> trans-Hex-2-enoyl-[acp] + NADH + H+ (R04955, EC 1.3.1.9). Catalysed by enoyl-[acyl-carrier protein] reductase I: MWH26_03020. Alternatively: Hexanoyl-[acp] + NADP+ <=> trans-Hex-2-enoyl-[acp] + NADPH + H+ (R04956, EC 1.3.1.10). Catalysed by enoyl-[acyl-carrier protein] reductase I: MWH26_03020.
9) Hexanoyl-[acp] + Malonyl-[acyl-carrier protein] => 3-Oxooctanoyl-[acp]. Hexanoyl-[acp] + Malonyl-[acyl-carrier protein] <=> 3-Oxooctanoyl-[acp] + CO2 + Acyl-carrier protein (R04957, EC 2.3.1.179). Catalysed by 3-oxoacyl-[acyl-carrier-protein] synthase II: fabF.
10) 3-Oxooctanoyl-[acp] <=> (3R)-3-Hydroxyoctanoyl-[acyl-carrier protein]. (3R)-3-Hydroxyoctanoyl-[acyl-carrier protein] + NADP+ <=> 3-Oxooctanoyl-[acp] + NADPH + H+ (R04536, EC 1.1.1.100). Catalysed by 3-oxoacyl-[acyl-carrier protein] reductase: fabG, MWH26_12390, MWH26_18800.
11) (3R)-3-Hydroxyoctanoyl-[acyl-carrier protein] <=> trans-Oct-2-enoyl-[acp]. (3R)-3-Hydroxyoctanoyl-[acyl-carrier protein] <=> trans-Oct-2-enoyl-[acp] + H2O (R04537, EC 4.2.1.59). Catalysed by UDP-3-O-[3-hydroxymyristoyl] N-acetylglucosamine deacetylase / 3-hydroxyacyl-[acyl-carrier-protein] dehydratase: MWH26_07430.
12) trans-Oct-2-enoyl-[acp] <=> Octanoyl-[acp]. Octanoyl-[acp] + NAD+ <=> trans-Oct-2-enoyl-[acp] + NADH + H+ (R04958, EC 1.3.1.9). Catalysed by enoyl-[acyl-carrier protein] reductase I: MWH26_03020. Alternatively: Octanoyl-[acp] + NADP+ <=> trans-Oct-2-enoyl-[acp] + NADPH + H+ (R04959, EC 1.3.1.10). Catalysed by enoyl-[acyl-carrier protein] reductase I: MWH26_03020.
13) Octanoyl-[acp] + Malonyl-[acyl-carrier protein] => 3-Oxodecanoyl-[acp]. Octanoyl-[acp] + Malonyl-[acyl-carrier protein] <=> 3-Oxodecanoyl-[acp] + CO2 + Acyl-carrier protein (R04960, EC 2.3.1.179). Catalysed by 3-oxoacyl-[acyl-carrier-protein] synthase II: fabF.
14) 3-Oxodecanoyl-[acp] <=> (3R)-3-Hydroxydecanoyl-[acyl-carrier protein]. (3R)-3-Hydroxydecanoyl-[acyl-carrier protein] + NADP+ <=> 3-Oxodecanoyl-[acp] + NADPH (R04534, EC 1.1.1.100). Catalysed by 3-oxoacyl-[acyl-carrier protein] reductase: fabG, MWH26_12390, MWH26_18800.
15) (3R)-3-Hydroxydecanoyl-[acyl-carrier protein] <=> trans-Dec-2-enoyl-[acp]. (3R)-3-Hydroxydecanoyl-[acyl-carrier protein] <=> trans-Dec-2-enoyl-[acp] + H2O (R04535, EC 4.2.1.59). Catalysed by UDP-3-O-[3-hydroxymyristoyl] N-acetylglucosamine deacetylase / 3-hydroxyacyl-[acyl-carrier-protein] dehydratase: MWH26_07430.
16) trans-Dec-2-enoyl-[acp] <=> Decanoyl-[acp]. Decanoyl-[acp] + NAD+ <=> trans-Dec-2-enoyl-[acp] + NADH + H+ (R04961, EC 1.3.1.9). Catalysed by enoyl-[acyl-carrier protein] reductase I: MWH26_03020. Alternatively: Decanoyl-[acp] + NADP+ <=> trans-Dec-2-enoyl-[acp] + NADPH + H+ (R04962, EC 1.3.1.10). Catalysed by enoyl-[acyl-carrier protein] reductase I: MWH26_03020.
17) Decanoyl-[acp] + Malonyl-[acyl-carrier protein] => 3-Oxododecanoyl-[acp]. Decanoyl-[acp] + Malonyl-[acyl-carrier protein] <=> 3-Oxododecanoyl-[acp] + CO2 + Acyl-carrier protein (R04963, EC 2.3.1.179). Catalysed by 3-oxoacyl-[acyl-carrier-protein] synthase II: fabF.
18) 3-Oxododecanoyl-[acp] <=> (3R)-3-Hydroxydodecanoyl-[acyl-carrier protein]. (3R)-3-Hydroxydodecanoyl-[acyl-carrier protein] + NADP+ <=> 3-Oxododecanoyl-[acp] + NADPH + H+ (R04964, EC 1.1.1.100). Catalysed by 3-oxoacyl-[acyl-carrier protein] reductase: fabG, MWH26_12390, MWH26_18800.
19) (3R)-3-Hydroxydodecanoyl-[acyl-carrier protein] <=> trans-Dodec-2-enoyl-[acp]. (3R)-3-Hydroxydodecanoyl-[acyl-carrier protein] <=> trans-Dodec-2-enoyl-[acp] + H2O (R04965, EC 4.2.1.59). Catalysed by UDP-3-O-[3-hydroxymyristoyl] N-acetylglucosamine deacetylase / 3-hydroxyacyl-[acyl-carrier-protein] dehydratase: MWH26_07430.
20) trans-Dodec-2-enoyl-[acp] <=> Dodecanoyl-[acyl-carrier protein]. Dodecanoyl-[acyl-carrier protein] + NAD+ <=> trans-Dodec-2-enoyl-[acp] + NADH + H+ (R04724, EC 1.3.1.9). Catalysed by enoyl-[acyl-carrier protein] reductase I: MWH26_03020. Alternatively: Dodecanoyl-[acyl-carrier protein] + NADP+ <=> trans-Dodec-2-enoyl-[acp] + NADPH + H+ (R04725, EC 1.3.1.10). Catalysed by enoyl-[acyl-carrier protein] reductase I: MWH26_03020.
21) Dodecanoyl-[acyl-carrier protein] + Malonyl-[acyl-carrier protein] => 3-Oxotetradecanoyl-[acp]. Dodecanoyl-[acyl-carrier protein] + Malonyl-[acyl-carrier protein] <=> 3-Oxotetradecanoyl-[acp] + CO2 + Acyl-carrier protein (R04726, EC 2.3.1.179). Catalysed by 3-oxoacyl-[acyl-carrier-protein] synthase II: fabF.
22) 3-Oxotetradecanoyl-[acp] <=> (3R)-3-Hydroxytetradecanoyl-[acyl-carrier protein]. (3R)-3-Hydroxytetradecanoyl-[acyl-carrier protein] + NADP+ <=> 3-Oxotetradecanoyl-[acp] + NADPH + H+ (R04566, EC 1.1.1.100). Catalysed by 3-oxoacyl-[acyl-carrier protein] reductase: fabG, MWH26_12390, MWH26_18800.
23) (3R)-3-Hydroxytetradecanoyl-[acyl-carrier protein] <=> trans-Tetradec-2-enoyl-[acp]. (3R)-3-Hydroxytetradecanoyl-[acyl-carrier protein] <=> trans-Tetradec-2-enoyl-[acp] + H2O (R04568, EC 4.2.1.59). Catalysed by UDP-3-O-[3-hydroxymyristoyl] N-acetylglucosamine deacetylase / 3-hydroxyacyl-[acyl-carrier-protein] dehydratase: MWH26_07430.
24) trans-Tetradec-2-enoyl-[acp] <=> Tetradecanoyl-[acp]. Tetradecanoyl-[acp] + NAD+ <=> trans-Tetradec-2-enoyl-[acp] + NADH + H+ (R04966, EC 1.3.1.9). Catalysed by enoyl-[acyl-carrier protein] reductase I: MWH26_03020. Alternatively: Tetradecanoyl-[acp] + NADP+ <=> trans-Tetradec-2-enoyl-[acp] + NADPH + H+ (R04967, EC 1.3.1.10). Catalysed by enoyl-[acyl-carrier protein] reductase I: MWH26_03020.
25) Tetradecanoyl-[acp] + Malonyl-[acyl-carrier protein] => 3-Oxohexadecanoyl-[acp]. Tetradecanoyl-[acp] + Malonyl-[acyl-carrier protein] <=> 3-Oxohexadecanoyl-[acp] + CO2 + Acyl-carrier protein (R04968, EC 2.3.1.179). Catalysed by 3-oxoacyl-[acyl-carrier-protein] synthase II: fabF.
26) 3-Oxohexadecanoyl-[acp] <=> (3R)-3-Hydroxypalmitoyl-[acyl-carrier protein]. (3R)-3-Hydroxypalmitoyl-[acyl-carrier protein] + NADP+ <=> 3-Oxohexadecanoyl-[acp] + NADPH + H+ (R04543, EC 1.1.1.100). Catalysed by 3-oxoacyl-[acyl-carrier protein] reductase: fabG, MWH26_12390, MWH26_18800.
27) (3R)-3-Hydroxypalmitoyl-[acyl-carrier protein] <=> trans-Hexadec-2-enoyl-[acp]. (3R)-3-Hydroxypalmitoyl-[acyl-carrier protein] <=> trans-Hexadec-2-enoyl-[acp] + H2O (R04544, EC 4.2.1.59). Catalysed by UDP-3-O-[3-hydroxymyristoyl] N-acetylglucosamine deacetylase / 3-hydroxyacyl-[acyl-carrier-protein] dehydratase: MWH26_07430.
28) trans-Hexadec-2-enoyl-[acp] <=> Hexadecanoyl-[acp]. Hexadecanoyl-[acp] + NAD+ <=> trans-Hexadec-2-enoyl-[acp] + NADH + H+ (R04969, EC 1.3.1.9). Catalysed by enoyl-[acyl-carrier protein] reductase I: MWH26_03020. Alternatively: Hexadecanoyl-[acp] + NADP+ <=> trans-Hexadec-2-enoyl-[acp] + NADPH + H+ (R04970, EC 1.3.1.10). Catalysed by enoyl-[acyl-carrier protein] reductase I: MWH26_03020.

[Fatty acid biosynthesis, initiation (module M00082, complete in this genome)]
1) Acetyl-CoA <=> Malonyl-CoA. ATP + Acetyl-CoA + HCO3- <=> ADP + Orthophosphate + Malonyl-CoA (R00742, EC 6.4.1.2). Catalysed by acetyl-CoA carboxylase, biotin carboxylase subunit: accC (MWH26_06810), accC (MWH26_08275); acetyl-CoA carboxylase carboxyl transferase subunit alpha: MWH26_09410; acetyl-CoA carboxylase carboxyl transferase subunit beta: accD (MWH26_13865); acetyl-CoA carboxylase biotin carboxyl carrier protein: accB (MWH26_06815).
2) Malonyl-CoA => Malonyl-[acyl-carrier protein]. Malonyl-CoA + Acyl-carrier protein <=> CoA + Malonyl-[acyl-carrier protein] (R01626, EC 2.3.1.39). Catalysed by [acyl-carrier-protein] S-malonyltransferase: fabD (MWH26_04255).
3) From the substrate of step 1: Acetyl-CoA => Acetyl-[acyl-carrier protein]. Reaction R01624.
4) Acetyl-[acyl-carrier protein] + Malonyl-[acyl-carrier protein] => Acetoacetyl-[acp]. Reaction R04355 (fabF), as in step 1 of module M00083.
* Alternative to steps 3-4: Acetyl-CoA + Malonyl-[acyl-carrier protein] => Acetoacetyl-[acp]. Acetyl-CoA + Malonyl-[acyl-carrier protein] <=> Acetoacetyl-[acp] + CoA + CO2 (R10707, EC 2.3.1.180). Catalysed by 3-oxoacyl-[acyl-carrier-protein] synthase III: MWH26_06825, MWH26_07945, MWH26_12150, MWH26_19270.

[Further reactions]
* Hexadecanoic acid => Palmitoyl-CoA. ATP + Hexadecanoic acid + CoA <=> AMP + Palmitoyl-CoA + Diphosphate (R01280, EC 6.2.1.3). Catalysed by long-chain-fatty-acid---CoA ligase: MWH26_00710, MWH26_09155.
* Acyl-[acyl-carrier protein] + Malonyl-[acyl-carrier protein] => 3-Oxoacyl-[acyl-carrier protein]. Acyl-[acyl-carrier protein] + Malonyl-[acyl-carrier protein] <=> 3-Oxoacyl-[acyl-carrier protein] + CO2 + Acyl-carrier protein (R02768, EC 2.3.1.179). Catalysed by 3-oxoacyl-[acyl-carrier-protein] synthase II: fabF.
* 3-Oxoacyl-[acyl-carrier protein] <=> (3R)-3-Hydroxyacyl-[acyl-carrier protein]. (3R)-3-Hydroxyacyl-[acyl-carrier protein] + NADP+ <=> 3-Oxoacyl-[acyl-carrier protein] + NADPH + H+ (R02767, EC 1.1.1.100). Catalysed by 3-oxoacyl-[acyl-carrier protein] reductase: fabG, MWH26_12390, MWH26_18800.
* (3R)-3-Hydroxyacyl-[acyl-carrier protein] <=> trans-2,3-Dehydroacyl-[acyl-carrier protein]. (3R)-3-Hydroxyacyl-[acyl-carrier protein] <=> trans-2,3-Dehydroacyl-[acyl-carrier protein] + H2O (R10208, EC 4.2.1.59). Catalysed by UDP-3-O-[3-hydroxymyristoyl] N-acetylglucosamine deacetylase / 3-hydroxyacyl-[acyl-carrier-protein] dehydratase: MWH26_07430.
* trans-2,3-Dehydroacyl-[acyl-carrier protein] <=> Acyl-[acyl-carrier protein]. Acyl-[acyl-carrier protein] + NAD+ <=> trans-2,3-Dehydroacyl-[acyl-carrier protein] + NADH + H+ (R01403, EC 1.3.1.9). Catalysed by enoyl-[acyl-carrier protein] reductase I: MWH26_03020.
* trans-2,3-Dehydroacyl-[acyl-carrier protein] <=> Acyl-[acyl-carrier protein]. Acyl-[acyl-carrier protein] + NADP+ <=> trans-2,3-Dehydroacyl-[acyl-carrier protein] + NADPH + H+ (R01404, EC 1.3.1.10). Catalysed by enoyl-[acyl-carrier protein] reductase I: MWH26_03020.
* Hexadecanoyl-[acp] + Malonyl-[acyl-carrier protein] => 3-Oxostearoyl-[acp]. Hexadecanoyl-[acp] + Malonyl-[acyl-carrier protein] <=> 3-Oxostearoyl-[acp] + Acyl-carrier protein + CO2 (R07762, EC 2.3.1.179). Catalysed by 3-oxoacyl-[acyl-carrier-protein] synthase II: fabF.
* 3-Oxostearoyl-[acp] <=> (3R)-3-Hydroxyoctadecanoyl-[acyl-carrier protein]. 3-Oxostearoyl-[acp] + NADPH + H+ <=> (3R)-3-Hydroxyoctadecanoyl-[acyl-carrier protein] + NADP+ (R07763, EC 1.1.1.100). Catalysed by 3-oxoacyl-[acyl-carrier protein] reductase: fabG, MWH26_12390, MWH26_18800.
* (2E)-Octadecenoyl-[acp] <=> Octadecanoyl-[acyl-carrier protein]. (2E)-Octadecenoyl-[acp] + NADH + H+ <=> Octadecanoyl-[acyl-carrier protein] + NAD+ (R07765, EC 1.3.1.9). Catalysed by enoyl-[acyl-carrier protein] reductase I: MWH26_03020.
* Octadecanoyl-[acyl-carrier protein] => Oleoyl-[acyl-carrier protein]. Octadecanoyl-[acyl-carrier protein] + 2 Reduced ferredoxin + Oxygen + 2 H+ <=> Oleoyl-[acyl-carrier protein] + 2 Oxidized ferredoxin + 2 H2O (R03370, EC 1.14.19.2). Catalysed by acyl-[acyl-carrier protein] desaturase: MWH26_07115.
* Hexadecanoyl-[acp] => Hexadecenoyl-[acyl-carrier protein]. Hexadecanoyl-[acp] + 2 Reduced ferredoxin + Oxygen + 2 H+ <=> Hexadecenoyl-[acyl-carrier protein] + 2 Oxidized ferredoxin + 2 H2O (R08161, EC 1.14.19.2). Catalysed by acyl-[acyl-carrier protein] desaturase: MWH26_07115.
* Long-chain fatty acid => Long-chain acyl-CoA. ATP + Long-chain fatty acid + CoA <=> AMP + Diphosphate + Long-chain acyl-CoA (R00390, EC 6.2.1.3). Catalysed by long-chain-fatty-acid---CoA ligase: MWH26_00710, MWH26_09155.

[Modules complete in this genome]
* beta-Oxidation, acyl-CoA synthesis (M00086)
* Fatty acid biosynthesis, initiation (M00082)
* Fatty acid biosynthesis, elongation (M00083)
